EIF5A hypusination in Aspergillus sclerotioniger CBS 115572

Class: Protein modification. Proteins placed by automatic annotation (unreviewed entries).

Member: deoxyhypusine monooxygenase (EC 1.14.99.29). Genes: LIA1 (BO94DRAFT_626397, A0A317VYQ1)
  [eIF5A protein]-deoxyhypusine + AH2 + O2 = [eIF5A protein]-hypusine + A + H2O [RHEA:14101]
